Organism: Staphylococcus argenteus. Proteins placed by automatic annotation (unreviewed entries).

Sub-pathway: GMP from XMP (L-Gln route)
Step 1 of 1: GMP synthase (glutamine-hydrolyzing) (EC 6.3.5.2). Genes: guaA (BN1326_30260, A0A7U7PXG6)
  XMP + L-glutamine + ATP + H2O = GMP + L-glutamate + AMP + diphosphate + 2 H(+) [RHEA:11680]

Pathway: GMP biosynthesis (purine metabolism) in Staphylococcus argenteus.
